Glutathione metabolism in unclassified Lachnoclostridium (metagenomic species pangenome msp_1383c)
Subsystem of Gut microbiome atlas model msp_1383c, a genome-scale metabolic model of unclassified Lachnoclostridium (metagenomic species pangenome msp_1383c). It holds 4 reactions.
The model file names no subsystems; reactions are grouped by the subsystem or pathway that their identifiers have in BiGG, VMH, KEGG or MetaCyc, so a group may be only a fragment of its pathway.

1. glutathione hydralase (periplasmic) (rxn00350), EC 2.3.2.2, 3.4.11.4
   H2O + GSH <=> L-Glutamate + Cys-Gly  (cytosol)

2. membrane alanyl aminopeptidase (rxn00650), EC 3.4.11.2, 3.4.11.1, 3.4.11.23, 3.4.13.3
   H2O + Cys-Gly <=> Glycine + L-Cysteine  (cytosol)

3. 2'-deoxyribonucleoside-diphosphate:tryparedoxin-disulfide (rxn12053), EC 1.17.4.1
   H2O + 2'-Deoxyribonucleoside diphosphate + Tryparedoxin disulfide => 2 H+ + Ribonucleoside diphosphate + Tryparedoxin  (cytosol)

4. 2'-deoxyribonucleoside-diphosphate:trypanothione-disulfide (rxn12054), EC 1.17.4.1
   TSH + Ribonucleoside diphosphate => H2O + TSST + 2'-Deoxyribonucleoside diphosphate  (cytosol)